Organism: Micromonospora arborensis. Proteins placed by automatic annotation (unreviewed entries).

Sub-pathway: dimethylallyl diphosphate from (2E)-4-hydroxy-3-methylbutenyl diphosphate
Step 1 of 1: 4-hydroxy-3-methylbut-2-enyl diphosphate reductase (EC 1.17.7.4). Genes: ispH (C7C45_05690, A0A318NNL2)
  isopentenyl diphosphate + 2 oxidized [2Fe-2S]-[ferredoxin] + H2O = (2E)-4-hydroxy-3-methylbut-2-enyl diphosphate + 2 reduced [2Fe-2S]-[ferredoxin] + 2 H(+) [RHEA:24488]
  dimethylallyl diphosphate + 2 oxidized [2Fe-2S]-[ferredoxin] + H2O = (2E)-4-hydroxy-3-methylbut-2-enyl diphosphate + 2 reduced [2Fe-2S]-[ferredoxin] + 2 H(+) [RHEA:24825]

Sub-pathway: dimethylallyl diphosphate from isopentenyl diphosphate
Step 1 of 1: isopentenyl-diphosphate Delta-isomerase (EC 5.3.3.2). Genes: idi (C7C45_06740, A0A318NP79)
  isopentenyl diphosphate = dimethylallyl diphosphate [RHEA:23284]

Pathway: dimethylallyl diphosphate biosynthesis (isoprenoid biosynthesis) in Micromonospora arborensis.
